Kievitone biosynthesis

Organism: Lathyrus sativus
Source: Plant Reactome R-LST-1119569

Inferred computationally, by protein orthology, from the curated rice pathway; names of forms and residue numbers follow that pathway's proteins.

Parent pathway: Secondary metabolism

Steps:

Reaction 1: 2'-hydroxygenistein+dimethylallyl-PP->2,3-dehydrokievitone+diphosphate
Inputs: 2'-hydroxygenistein + DMAPP
Outputs: 2,3-dehydrokievitone + PPi
Takes place in: cytosol
Enzyme or catalyst: gene-LATHSAT_LOCUS1056 [plastid stroma], dimethylallyltranstransferase activity (EC 2.5.1.1)
Where:
  DMAPP = prenyl diphosphate

Participating genes (1): gene-LATHSAT_LOCUS1056